Organism: Mesorhizobium kowhaii. Proteins placed by automatic annotation (unreviewed entries).

Sub-pathway: 2-hydroxy-3-oxosuccinate from L-tartrate
Step 1 of 1: D-malate dehydrogenase (decarboxylating) (EC 1.1.1.83); tartrate dehydrogenase (EC 1.1.1.93); tartrate decarboxylase (EC 4.1.1.73). Genes: B5V02_31965 (A0A2W7BXH0)
  (R)-malate + NAD(+) = pyruvate + CO2 + NADH [RHEA:18365]
  (2R,3S)-tartrate + NAD(+) = 2-hydroxy-3-oxosuccinate + NADH + H(+) [RHEA:16457]
  tartrate + NAD(+) = 2-hydroxy-3-oxosuccinate + NADH + H(+) [RHEA:18853]
  (2R,3R)-tartrate + NAD(+) = 2-hydroxy-3-oxosuccinate + NADH + H(+) [RHEA:15209]
  (2R,3R)-tartrate + H(+) = (R)-glycerate + CO2 [RHEA:13317]

Pathway: tartrate degradation (carbohydrate acid metabolism) in Mesorhizobium kowhaii.
